# Aminoacyl-tRNA biosynthesis - Flammeovirga kamogawensis
KEGG pathway fka00970
Organism: Flammeovirga kamogawensis (Prokaryotes > Bacteria > Bacteroidota > Flammeovirga)
Derived from the reference map by orthology, which does not show that the pathway is active here.
Class: Genetic Information Processing > Translation

## Reactions
* L-Tyrosine => L-Tyrosyl-tRNA(Tyr). ATP + L-Tyrosine + tRNA(Tyr) <=> AMP + Diphosphate + L-Tyrosyl-tRNA(Tyr) (R02918, EC 6.1.1.1). Catalysed by tyrosyl-tRNA synthetase: KM029_14755.
* L-Alanine => L-Alanyl-tRNA. ATP + L-Alanine + tRNA(Ala) <=> AMP + Diphosphate + L-Alanyl-tRNA (R03038, EC 6.1.1.7). Catalysed by alanyl-tRNA synthetase: alaS (KM029_11680).
* L-Arginine => L-Arginyl-tRNA(Arg). ATP + L-Arginine + tRNA(Arg) <=> AMP + Diphosphate + L-Arginyl-tRNA(Arg) (R03646, EC 6.1.1.19). Catalysed by arginyl-tRNA synthetase: KM029_06065.
* L-Asparagine => L-Asparaginyl-tRNA(Asn). ATP + L-Asparagine + tRNA(Asn) <=> AMP + Diphosphate + L-Asparaginyl-tRNA(Asn) (R03648, EC 6.1.1.22). Catalysed by asparaginyl-tRNA synthetase: asnS (KM029_17805).
* L-Asparaginyl-tRNA(Asn) => L-Aspartyl-tRNA(Asn). L-Asparaginyl-tRNA(Asn) + L-Glutamate + Orthophosphate + ADP <=> L-Aspartyl-tRNA(Asn) + L-Glutamine + ATP + H2O (R04212, EC 6.3.5.6). Catalysed by aspartyl-tRNA(Asn)/glutamyl-tRNA(Gln) amidotransferase subunit A: gatA (KM029_14745); aspartyl-tRNA(Asn)/glutamyl-tRNA(Gln) amidotransferase subunit B: gatB (KM029_15765); aspartyl-tRNA(Asn)/glutamyl-tRNA(Gln) amidotransferase subunit C: gatC (KM029_11260).
* L-Cysteine => L-Cysteinyl-tRNA(Cys). ATP + L-Cysteine + tRNA(Cys) <=> AMP + Diphosphate + L-Cysteinyl-tRNA(Cys) (R03650, EC 6.1.1.16). Catalysed by cysteinyl-tRNA synthetase: cysS (KM029_08965).
* L-Glutamine => Glutaminyl-tRNA. ATP + L-Glutamine + tRNA(Gln) <=> AMP + Diphosphate + Glutaminyl-tRNA (R03652, EC 6.1.1.18). Catalysed by glutaminyl-tRNA synthetase: KM029_06195.
* Glutaminyl-tRNA => L-Glutamyl-tRNA(Gln). Glutaminyl-tRNA + L-Glutamate + Orthophosphate + ADP <=> L-Glutamyl-tRNA(Gln) + L-Glutamine + ATP + H2O (R03905, EC 6.3.5.7). Catalysed by aspartyl-tRNA(Asn)/glutamyl-tRNA(Gln) amidotransferase subunit A: gatA; aspartyl-tRNA(Asn)/glutamyl-tRNA(Gln) amidotransferase subunit B: gatB; aspartyl-tRNA(Asn)/glutamyl-tRNA(Gln) amidotransferase subunit C: gatC.
* Glycine => Glycyl-tRNA(Gly). ATP + Glycine + tRNA(Gly) <=> AMP + Diphosphate + Glycyl-tRNA(Gly) (R03654, EC 6.1.1.14). Catalysed by glycyl-tRNA synthetase: KM029_15150.
* L-Histidine => L-Histidyl-tRNA(His). ATP + L-Histidine + tRNA(His) <=> AMP + Diphosphate + L-Histidyl-tRNA(His) (R03655, EC 6.1.1.21). Catalysed by histidyl-tRNA synthetase: hisS (KM029_03590).
* L-Isoleucine => L-Isoleucyl-tRNA(Ile). ATP + L-Isoleucine + tRNA(Ile) <=> AMP + Diphosphate + L-Isoleucyl-tRNA(Ile) (R03656, EC 6.1.1.5). Catalysed by isoleucyl-tRNA synthetase: ileS (KM029_01040).
* L-Leucine => L-Leucyl-tRNA. ATP + L-Leucine + tRNA(Leu) <=> AMP + Diphosphate + L-Leucyl-tRNA (R03657, EC 6.1.1.4). Catalysed by leucyl-tRNA synthetase: leuS (KM029_02150).
* L-Lysine => L-Lysyl-tRNA. ATP + L-Lysine + tRNA(Lys) <=> AMP + Diphosphate + L-Lysyl-tRNA (R03658, EC 6.1.1.6). Catalysed by lysyl-tRNA synthetase, class II: lysS (KM029_01950).
* L-Methionine => L-Methionyl-tRNA. ATP + L-Methionine + tRNA(Met) <=> AMP + Diphosphate + L-Methionyl-tRNA (R03659, EC 6.1.1.10). Catalysed by methionyl-tRNA synthetase: metG (KM029_12585).
* L-Methionyl-tRNA + 10-Formyltetrahydrofolate <=> Tetrahydrofolate + N-Formylmethionyl-tRNA (R03940, EC 2.1.2.9). Catalysed by methionyl-tRNA formyltransferase: fmt (KM029_13720).
* L-Phenylalanine => L-Phenylalanyl-tRNA(Phe). ATP + L-Phenylalanine + tRNA(Phe) <=> AMP + Diphosphate + L-Phenylalanyl-tRNA(Phe) (R03660, EC 6.1.1.20). Catalysed by phenylalanyl-tRNA synthetase alpha chain: KM029_15815; phenylalanyl-tRNA synthetase beta chain: pheT (KM029_07750).
* L-Proline => L-Prolyl-tRNA(Pro). ATP + L-Proline + tRNA(Pro) <=> AMP + Diphosphate + L-Prolyl-tRNA(Pro) (R03661, EC 6.1.1.15). Catalysed by prolyl-tRNA synthetase: proS (KM029_15215).
* L-Serine => L-Seryl-tRNA(Ser). ATP + L-Serine + tRNA(Ser) <=> AMP + Diphosphate + L-Seryl-tRNA(Ser) (R03662, EC 6.1.1.11). Catalysed by seryl-tRNA synthetase: serS (KM029_15190).
* L-Threonine => L-Threonyl-tRNA(Thr). ATP + L-Threonine + tRNA(Thr) <=> AMP + Diphosphate + L-Threonyl-tRNA(Thr) (R03663, EC 6.1.1.3). Catalysed by threonyl-tRNA synthetase: thrS (KM029_00615).
* L-Tryptophan => L-Tryptophanyl-tRNA(Trp). ATP + L-Tryptophan + tRNA(Trp) <=> AMP + Diphosphate + L-Tryptophanyl-tRNA(Trp) (R03664, EC 6.1.1.2). Catalysed by tryptophanyl-tRNA synthetase: trpS (KM029_02870).
* L-Valine => L-Valyl-tRNA(Val). ATP + L-Valine + tRNA(Val) <=> AMP + Diphosphate + L-Valyl-tRNA(Val) (R03665, EC 6.1.1.9). Catalysed by valyl-tRNA synthetase: KM029_00510.
* L-Aspartate => L-Aspartyl-tRNA(Asp). tRNA(Asp) + L-Aspartate + ATP <=> L-Aspartyl-tRNA(Asp) + Diphosphate + AMP (R05577, EC 6.1.1.12). Catalysed by aspartyl-tRNA synthetase: aspS (KM029_11345).
* L-Glutamate => L-Glutamyl-tRNA(Glu). tRNA(Glu) + L-Glutamate + ATP <=> L-Glutamyl-tRNA(Glu) + Diphosphate + AMP (R05578, EC 6.1.1.17). Catalysed by glutamyl-tRNA synthetase: KM029_06190.
* L-Serine => L-Seryl-tRNA(Sec). ATP + L-Serine + tRNA(Sec) <=> AMP + Diphosphate + L-Seryl-tRNA(Sec) (R08218, EC 6.1.1.11). Catalysed by seryl-tRNA synthetase: serS.

## Other genes on the map
* KM029_01475: tRNA-Arg [K14219]
* KM029_16985: tRNA-Asp [K14221]
* KM029_09670: tRNA-Trp [K14235]
